# Chromatin organisation > post-translational histone modification > histone lysine methylation > COMPASS histone trimethylation complex > component RBL

Organism: Populus trichocarpa
Source: MapMan bin assignment (PLAZA 5.0)

Genes assigned to this bin (2):
- LOC18107985 (protein RBL)
- LOC7465024 (protein RBL)

Identifier: 12.3.3.1.2
Parent bin: Chromatin organisation > post-translational histone modification > histone lysine methylation > COMPASS histone trimethylation complex
